Alternate Carbon Metabolism in Citreimonas salinaria DSM 26880
Subsystem of EMBL GEMs Citreimonas salinaria DSM 26880, a genome-scale metabolic model of Citreimonas salinaria DSM 26880. It holds 111 reactions and 89 genes.
The model file names no subsystems; reactions are grouped by the subsystem or pathway that their identifiers have in BiGG, VMH, KEGG or MetaCyc, so a group may be only a fragment of its pathway.

- (S)-Propane-1,2-diol [extracellular space] ⇌ (S)-Propane-1,2-diol [cytosol]. S-Propane-1,2-diol facilitated transport, no gene assigned.
- H+ + L-Lactaldehyde + NADH ⇌ (S)-Propane-1,2-diol + NAD+ in the cytosol. Lacaldehyde reductase (S-propane-1,2-diol forming) (EC 1.1.1.77), encoded by WP_089886231.1.
- H+ + NADH + 2-Dehydro-D-gluconate → D-Gluconate + NAD+ in the cytosol. 2-dehydro-D-gluconate reductase (NADH), encoded by WP_089880952.1.
- ATP + D-Gluconate → 6-Phospho-D-gluconate + ADP + H+ in the cytosol. Gluconokinase (EC 2.7.1.12), encoded by WP_089882506.1.
- H+ + NADPH + 2-Dehydro-D-gluconate → D-Gluconate + NADP+ in the cytosol. 2-dehydro-D-gluconate reductase (NADPH) (EC 1.1.1.215), encoded by WP_089880952.1.
- D-Ribulose 5-phosphate ⇌ D-Arabinose 5-phosphate in the cytosol. Arabinose-5-phosphate isomerase (EC 5.3.1.13), encoded by WP_089884440.1 or WP_089886296.1.
- ATP + CoA + Propionate (n-C3:0) → ADP + Phosphate + Propanoyl-CoA in the cytosol. Acetate-CoA ligase (ADP-forming) (EC 6.2.1.13), encoded by WP_089883191.1.
- H2O + Oxaloacetate + Propanoyl-CoA → 2-Methylcitrate + CoA + H+ in the cytosol. 2-methylcitrate synthase (EC 2.3.3.5), no gene assigned.
- 2-Methylcitrate → Cis-2-Methylaconitate + H2O in the cytosol. 2-methylcitrate dehydratase (EC 4.2.1.79), no gene assigned.
- Cis-2-Methylaconitate + H2O ⇌ Methylisocitrate in the cytosol. 2-methylisocitrate dehydratase (EC 4.2.1.99), encoded by WP_089879036.1.
- Methylisocitrate ⇌ Pyruvate + Succinate in the cytosol. Methylisocitrate lyase (EC 4.1.3.30), no gene assigned.
- 2-Dehydro-3-deoxy-D-galactonate 6-phosphate ⇌ Glyceraldehyde 3-phosphate + Pyruvate in the cytosol. 2-dehydro-3-deoxy-6-phosphogalactonate aldolase (EC 4.1.2.55), encoded by WP_089882337.1.
- 2-Oxobutanoate + CoA + Ferredoxin (oxidized form 4:2) ⇌ CO2 + H+ + Propanoyl-CoA + Ferredoxin (reduced form 4:2) in the cytosol. Pyruvate synthase, no gene assigned.
- Butanal + H2O + Ferredoxin (oxidized form 4:2) ⇌ Butyrate (n-C4:0) + 3 H+ + Ferredoxin (reduced form 4:2) in the cytosol. Butyraldehyde:ferredoxin oxidoreductase, no gene assigned.
- N-acetylmuramate 6-phosphate + H2O → N-Acetyl-D-glucosamine 6-phosphate + D-Lactate in the cytosol. N-acetylmuramate 6-phosphate hydrolase (EC 4.2.1.126), encoded by WP_089885168.1.
- N-Acetyl-D-glucosamine 6-phosphate + H2O → Acetate + D-Glucosamine 6-phosphate in the cytosol. N-acetylglucosamine-6-phosphate deacetylase (EC 3.5.1.25), encoded by WP_089885153.1.
- D-Glucosamine 6-phosphate + H2O → D-Fructose 6-phosphate + Ammonium in the cytosol. Glucosamine-6-phosphate deaminase (EC 3.5.99.6), encoded by WP_089885152.1.
- D-Mannose 6-phosphate ⇌ D-Fructose 6-phosphate in the cytosol. Mannose-6-phosphate isomerase (EC 5.3.1.8), no gene assigned.
- D-Glyceraldehyde + H+ + NADH ⇌ Glycerol + NAD+ in the cytosol. Alcohol dehydrogenase (glycerol) (EC 1.1.1.72), encoded by WP_089878527.1 or WP_089879857.1.
- ATP + Glycerol → ADP + Glycerol 3-phosphate + H+ in the cytosol. Glycerol kinase (EC 2.7.1.30), encoded by WP_089878419.1.
- Glycerol 3-phosphate + NADP+ ⇌ Dihydroxyacetone phosphate + H+ + NADPH in the cytosol. Glycerol-3-phosphate dehydrogenase (NADP) (EC 1.1.1.94), encoded by WP_089877755.1 or WP_089878071.1.
- L-Rhamnulose 1-phosphate ⇌ Dihydroxyacetone phosphate + L-Lactaldehyde in the cytosol. Rhamnulose-1-phosphate aldolase (EC 4.1.2.19), no gene assigned.
- H2O + L-Lactaldehyde + NAD+ → 2 H+ + L-Lactate + NADH in the cytosol. Lactaldehyde dehydrogenase (EC 1.2.1.22), encoded by WP_089878459.1 or WP_089878527.1 or WP_089884293.1.
- NAD+ + Butanol ⇌ Butanal + H+ + NADH in the cytosol. Alcohol dehydrogenase (butanol) (EC 1.1.1, 1.1.1.-), encoded by WP_089879857.1.
- Butanal + H2O + NAD+ → Butyrate (n-C4:0) + 2 H+ + NADH in the cytosol. Aldehyde dehydrogenase (butanal, NAD), encoded by WP_089884293.1.
- H2O + NAD+ + Phenylacetaldehyde ⇌ 2 H+ + NADH + Phenylacetic acid in the cytosol. Aldehyde dehydrogenase (phenylacetaldehyde, NAD) (EC 1.2.1.5), encoded by WP_089882332.1 or WP_089883907.1.
- ATP + CoA + Phenylacetic acid → AMP + Phenylacetyl-CoA + Diphosphate in the cytosol. Phenylacetate-CoA ligase (EC 6.2.1.30), encoded by WP_089884901.1.
- H+ + NADPH + O2 + Phenylacetyl-CoA → H2O + NADP+ + Ring 1,2-epoxyphenylacetyl-CoA in the cytosol. Ring 1,2-phenylacetyl-CoA epoxidase (NADPH), no gene assigned.
- Ring 1,2-epoxyphenylacetyl-CoA ⇌ 2-oxepin-2(3H)-ylideneacetyl-CoA in the cytosol. Ring 1,2-epoxyphenylacetyl-CoA isomerase (oxepin-CoA forming), encoded by WP_089879214.1.
- 2-oxepin-2(3H)-ylideneacetyl-CoA + 2 H2O + NADP+ → 3-oxo-5,6-dehydrosuberyl-CoA + 2 H+ + NADPH in the cytosol. Oxepin-CoA hydrolase/ 3-oxo-5,6-dehydrosuberyl-CoA semialdehyde dehydrogenase (NADP+), encoded by WP_089880624.1 or WP_089881583.1.
- 3-oxo-5,6-dehydrosuberyl-CoA + CoA → 2,3-dehydroadipyl-CoA + Acetyl-CoA in the cytosol. 3-oxo-5,6-dehydrosuberyl-CoA thiolase (EC 2.3.1.223), no gene assigned.
- 2,3-dehydroadipyl-CoA + H2O ⇌ (3S)-3-Hydroxyadipyl-CoA in the cytosol. 2,3-dehydroadipyl-CoA hydratase (EC 4.2.1.17), encoded by WP_089879446.1.
- (3S)-3-Hydroxyadipyl-CoA + NAD+ ⇌ H+ + NADH + 3-Oxoadipyl-CoA in the cytosol. 3-hydroxyadipyl-CoA dehydrogenase (NAD+) (EC 1.1.1.35), no gene assigned.
- Allantoate + 2 H+ + 2 H2O → CO2 + 2 Ammonium + (-)-Ureidoglycolate in the cytosol. Allantoate amidohydrolase (EC 3.5.3.9), encoded by WP_089885018.1.
- D-Altronate → 2-Dehydro-3-deoxy-D-gluconate + H2O in the cytosol. Altronate hydrolase (EC 4.2.1.7), no gene assigned.
- 2-Dehydro-3-deoxy-D-gluconate + ATP → 2-Dehydro-3-deoxy-D-gluconate 6-phosphate + ADP + H+ in the cytosol. 2-dehydro-3-deoxygluconokinase (EC 2.7.1.45), encoded by WP_089877995.1.
- D Arabinose ⇌ D-Ribulose in the cytosol. L-fucose isomerase (EC 5.3.1.3), encoded by WP_089878203.1.
- H2O + Cyclic diguanosine monophosphate → H+ + 5-Phosphoguanylyl(3->5)guanosine in the cytosol. 3,5-cyclic-nucleotide phosphodiesterase, encoded by WP_089877399.1 or WP_089879297.1 or WP_089879424.1 or WP_089881389.1 or WP_089883978.1 or WP_089885263.1.
- Cytidine + H2O → Cytosine + D-Ribose in the cytosol. Cytidine hydrolase (EC 3.2.2.8), encoded by WP_089879195.1.
- ATP + D-Ribose → ADP + H+ + Alpha-D-Ribose 5-phosphate in the cytosol. Ribokinase (EC 2.7.1.15), encoded by WP_089878198.1.
- Alpha-D-Ribose 1-phosphate ⇌ Alpha-D-Ribose 5-phosphate in the cytosol. Phosphopentomutase (EC 5.4.2, 5.4.2.2, 5.4.2.7), encoded by WP_089881492.1 or WP_089882109.1.
- 2,4-Dihydroxyhept-2-enedioate → Pyruvate + Succinic semialdehyde in the cytosol. 2,4-dihydroxyhept-2-ene-1,7-dioic acid aldolase (EC 4.1.2.52), no gene assigned.
- ATP + Deoxyribose → 2-Deoxy-D-ribose 5-phosphate + ADP + H+ in the cytosol. Deoxyribokinase (EC 2.7.1.15), encoded by WP_089878198.1.
- 2-Deoxy-D-ribose 5-phosphate → Acetaldehyde + Glyceraldehyde 3-phosphate in the cytosol. Deoxyribose-phosphate aldolase (EC 4.1.2.4), encoded by WP_089881279.1.
- Acetaldehyde + H2O + NAD+ → Acetate + 2 H+ + NADH in the cytosol. Aldehyde dehydrogenase (acetaldehyde, NAD) (EC 1.2.1.5), encoded by WP_089878459.1 or WP_089882332.1 or WP_089884293.1.
- 2-Deoxy-D-ribose 1-phosphate ⇌ 2-Deoxy-D-ribose 5-phosphate in the cytosol. Phosphopentomutase 2 (deoxyribose) (EC 5.4.2.7), encoded by WP_089881492.1.
- ATP + D-Fructose 1-phosphate → ADP + D-Fructose 1,6-bisphosphate + H+ in the cytosol. Fructose-1-phosphate kinase (EC 2.7.1.56), no gene assigned.
- D-Galactonate → 2-Dehydro-3-deoxy-D-galactonate + H2O in the cytosol. Galactonate dehydratase (EC 4.2.1.6), encoded by WP_089882337.1 or WP_089885960.1.
- 2-Dehydro-3-deoxy-D-galactonate + ATP → 2-Dehydro-3-deoxy-D-galactonate 6-phosphate + ADP + H+ in the cytosol. 2-dehydro-3-deoxygalactonokinase (EC 2.7.1.58), encoded by WP_089882336.1.
- ATP + D-Galactose ⇌ ADP + Alpha-D-Galactose 1-phosphate + H+ in the cytosol. Galactokinase (EC 2.7.1.6), no gene assigned.
- Alpha-D-Galactose 1-phosphate + UDPglucose ⇌ D-Glucose 1-phosphate + UDPgalactose in the cytosol. UDPglucose--hexose-1-phosphate uridylyltransferase (EC 2.7.7.12), no gene assigned.
- D-Glucose 1-phosphate ⇌ D-Glucose 6-phosphate in the cytosol. Phosphoglucomutase (EC 5.4.2.5), encoded by WP_089878592.1 or WP_089883449.1.
- D-Glucose 6-phosphate + UDPglucose → H+ + Alpha,alpha'-Trehalose 6-phosphate + UDP in the cytosol. Alpha,alpha-trehalose-phosphate synthase (UDP-forming) (EC 2.4.1.15), encoded by WP_089884175.1.
- H2O + Alpha,alpha'-Trehalose 6-phosphate → D-Glucose 6-phosphate + D-Glucose in the cytosol. Trehalose-6-phosphate hydrolase (EC 3.2.1.93), encoded by WP_089882097.1.
- D-Glucose ⇌ D-Fructose in the cytosol. Xylose isomerase (EC 5.3.1.5), encoded by WP_089884595.1.
- ATP + D-Fructose → ADP + D-Fructose 6-phosphate + H+ in the cytosol. Hexokinase (D-fructose:ATP) (EC 2.7.1.4), encoded by WP_089881659.1.
- H2O + Alpha,alpha'-Trehalose 6-phosphate → Phosphate + Trehalose in the cytosol. Trehalose-phosphatase (EC 3.1.3.12), encoded by WP_089884175.1 or WP_089884177.1.
- Trehalose ⇌ Maltose in the cytosol. Maltose trehalose isomerase (EC 5.4.99.16), encoded by WP_089885919.1 or WP_089885923.1.
- Maltose + Maltotriose → D-Glucose + Maltotetraose in the cytosol. Amylomaltase (maltotriose) (EC 2.4.1.25), encoded by WP_089878681.1.
- Maltose + Maltotetraose → D-Glucose + Maltopentaose in the cytosol. Amylomaltase (maltotetraose) (EC 2.4.1.25), encoded by WP_089878681.1.
- Maltose + Maltopentaose → D-Glucose + Maltohexaose in the cytosol. Amylomaltase (maltopentaose) (EC 2.4.1.25), encoded by WP_089878681.1.
- Maltose + Maltohexaose → D-Glucose + Maltoheptaose in the cytosol. Amylomaltase (maltohexaose) (EC 2.4.1.25), encoded by WP_089878681.1.
- H2O + Maltoheptaose → D-Glucose + Maltohexaose in the cytosol. Maltodextrin glucosidase (maltoheptaose) (EC 3.2.1.20), encoded by WP_089882097.1.
- H2O + Maltohexaose → D-Glucose + Maltopentaose in the cytosol. Maltodextrin glucosidase (maltohexaose) (EC 3.2.1.20), encoded by WP_089882097.1.
- H2O + Maltopentaose → D-Glucose + Maltotetraose in the cytosol. Maltodextrin glucosidase (maltopentaose) (EC 3.2.1.74), encoded by WP_089882097.1.
- H2O + Maltotetraose → D-Glucose + Maltotriose in the cytosol. Maltodextrin glucosidase (maltotetraose), encoded by WP_089882097.1.
- H2O + Maltotriose → D-Glucose + Maltose in the cytosol. Maltodextrin glucosidase (maltotriose) (EC 3.2.1.20), encoded by WP_089882097.1.
- Maltotetraose → Maltosyltrehalose in the cytosol. Maltooligosyltrehalose synthase (maltotetraose), no gene assigned.
- H2O + Maltosyltrehalose → Maltose + Trehalose in the cytosol. Maltooligosyltrehalose trehalohydrolase (maltosyltrehalose), encoded by WP_089880480.1.
- Maltopentaose → Maltotriosyltrehalose in the cytosol. Maltooligosyltrehalose synthase (maltopentaose), no gene assigned.
- H2O + Maltotriosyltrehalose → Maltotriose + Trehalose in the cytosol. Maltooligosyltrehalose trehalohydrolase (maltotriosyltrehalose), encoded by WP_089880480.1.
- Maltohexaose → Maltotetraosyltrehalose in the cytosol. Maltooligosyltrehalose synthase (maltohexaose), no gene assigned.
- H2O + Maltotetraosyltrehalose → Maltotetraose + Trehalose in the cytosol. Maltooligosyltrehalose trehalohydrolase (maltotetraosyltrehalose), encoded by WP_089880480.1.
- Maltoheptaose → Maltopentaosyltrehalose in the cytosol. Maltooligosyltrehalose synthase (maltoheptaose), no gene assigned.
- H2O + Maltopentaosyltrehalose → Maltopentaose + Trehalose in the cytosol. Maltooligosyltrehalose trehalohydrolase (maltopentaosyltrehalose), encoded by WP_089880480.1.
- UDPglucose ⇌ UDPgalactose in the cytosol. UDPglucose 4-epimerase (EC 5.1.3.2), encoded by WP_089877529.1 or WP_089878549.1 or WP_089880618.1 or WP_089881856.1 or WP_089881931.1 or WP_089885474.1 or WP_089885549.1.
- Beta D-Galactose → D-Galactose in the periplasm. Aldose-1-epimerase (EC 5.1.3.3), encoded by WP_089884598.1.
- D-Glucuronate ⇌ D-Fructuronate in the cytosol. Glucuronate isomerase (D-glucuronate) (EC 5.3.1.12), encoded by WP_089877983.1.
- D-Mannonate + NAD+ ⇌ D-Fructuronate + H+ + NADH in the cytosol. Mannonate oxidoreductase (EC 1.1.1.57), encoded by WP_089877998.1.
- D-Galacturonate ⇌ D-Tagaturonate in the cytosol. Glucuronate isomerase (D-galacturonate) (EC 5.3.1.12), encoded by WP_089877983.1.
- D-Altronate + NAD+ ⇌ H+ + NADH + D-Tagaturonate in the cytosol. Tagaturonate reductase (EC 1.1.1.58), no gene assigned.
- 4-Hydroxy-2-oxopentanoate → Acetaldehyde + Pyruvate in the cytosol. 4-hydroxy-2-oxopentanoate aldolase (EC 4.1.3.39), no gene assigned.
- H+ + Hydroxypyruvate + NADH → (R)-Glycerate + NAD+ in the cytosol. Hydroxypyruvate reductase (NADH) (EC 1.1.1.81), encoded by WP_089878422.1 or WP_089880952.1 or WP_089883085.1 or WP_089884237.1 or WP_089884435.1.
- 2-Hydroxy-3-oxopropanoate + H+ + NADH ⇌ (R)-Glycerate + NAD+ in the cytosol. Tartronate semialdehyde reductase (EC 1.1.1.60), encoded by WP_089877777.1 or WP_089879306.1 or WP_089884291.1.
- H+ + Hydroxypyruvate + NADPH → (R)-Glycerate + NADP+ in the cytosol. Hydroxypyruvate reductase (NADPH) (EC 1.1.1.81), encoded by WP_089880952.1 or WP_089883085.1.
- Myo-Inositol + NADP+ ⇌ H+ + NADPH + 2-Inosose in the cytosol. Ketoinositol reductase, encoded by WP_089882828.1.
- Succinyl-CoA → (S)-Methylmalonyl-CoA in the cytosol. Methylmalonyl-CoA mutase, encoded by WP_089883430.1.
- H+ + (S)-Methylmalonyl-CoA → CO2 + Propanoyl-CoA in the cytosol. Methylmalonyl-CoA decarboxylase (EC 4.1.1.9), no gene assigned.
- (R)-Methylmalonyl-CoA ⇌ (S)-Methylmalonyl-CoA in the cytosol. Methylmalonyl-CoA epimerase (EC 5.1.99.1), encoded by WP_089878615.1 or WP_089882798.1.
- Succinyl-CoA → (R)-Methylmalonyl-CoA in the cytosol. Methylmalonyl-CoA mutase (EC 5.4.99.2), encoded by WP_089883430.1.
- D-Mannonate → 2-Dehydro-3-deoxy-D-gluconate + H2O in the cytosol. D-mannonate hydrolyase (EC 4.2.1.8), encoded by WP_089878000.1.
- 2-Phosphoglycolate + H2O → Glycolate + Phosphate in the cytosol. Phosphoglycolate phosphatase (EC 3.1.3.18), encoded by WP_089880726.1 or WP_089883747.1 or WP_089883951.1.
- Glycolate + Ubiquinone-8 → Glyoxylate + Ubiquinol-8 in the cytosol. Glycolate oxidase, encoded by (WP_089883672.1 and WP_089883673.1) or (WP_089883671.1 and WP_089883672.1 and WP_089883673.1).
- Glycolate + Menaquinone 8 → Glyoxylate + Menaquinol 8 in the cytosol. Glycolate oxidase, encoded by (WP_089883672.1 and WP_089883673.1) or (WP_089883671.1 and WP_089883672.1 and WP_089883673.1).
- 2-Demethylmenaquinone 8 + Glycolate → 2-Demethylmenaquinol 8 + Glyoxylate in the cytosol. Glycolate oxidase, encoded by (WP_089883672.1 and WP_089883673.1) or (WP_089883671.1 and WP_089883672.1 and WP_089883673.1).
- D-Mannose 1-phosphate ⇌ D-Mannose 6-phosphate in the cytosol. Phosphomannomutase (EC 5.4.2.8), encoded by WP_089884446.1.
- L-Rhamnose ⇌ L-Rhamnulose in the cytosol. L-rhamnose isomerase (EC 5.3.1.14), encoded by WP_089884242.1.
- ATP + L-Rhamnulose → ADP + H+ + L-Rhamnulose 1-phosphate in the cytosol. Rhamnulokinase (EC 2.7.1.5), encoded by WP_089884257.1.
- H2O + Sucrose → D-Fructose + D-Glucose in the cytosol. Sucrose hydrolyzing enzyme (EC 3.2.1.48), encoded by WP_089882097.1.
- H2O + Uridine → D-Ribose + Uracil in the cytosol. Uridine hydrolase (EC 3.2.2.3), encoded by WP_089879195.1.
- D-Xylose ⇌ D-Xylulose in the cytosol. Xylose isomerase (EC 5.3.1.5), encoded by WP_089884595.1.
- ATP + D-Xylulose → ADP + H+ + D-Xylulose 5-phosphate in the cytosol. Xylulokinase (EC 2.7.1.17), encoded by WP_089884593.1.
- L-Ribulose 5-phosphate ⇌ D-Xylulose 5-phosphate in the cytosol. L-ribulose-phosphate 4-epimerase (EC 5.1.3.4), encoded by WP_089883004.1.
- ATP + L-Xylulose → ADP + H+ + L-Xylulose 5-phosphate in the cytosol. L-xylulokinase (EC 2.7.1.53), no gene assigned.
- L-Xylulose 5-phosphate → L-Ribulose 5-phosphate in the cytosol. L-xylulose 5-phosphate 3-epimerase (EC 5.1.3.22), no gene assigned.
- Formyl-CoA + Oxalate ⇌ Formate + Oxalyl-CoA in the cytosol. Formyl-CoA Transferase (EC 2.8.3.16), encoded by WP_089884311.1.
- H+ + Oxalyl-CoA → CO2 + Formyl-CoA in the cytosol. Oxalyl-CoA decarboxylase (EC 4.1.1.8), no gene assigned.
- Gamma-glutamyl-gamma-butyraldehyde + H2O + NADP+ ⇌ Gamma-glutamyl-gamma aminobutyric acid + 2 H+ + NADPH in the cytosol. Gamma-glutamyl-gamma aminobutyric acid dehydrogenase (EC 1.2.1.-), encoded by WP_089878459.1.
- Gamma-glutamyl-gamma aminobutyric acid + H2O → 4-Aminobutanoate + L-Glutamate in the cytosol. Gamma-glutamyl-gamma-aminobutyric acid hydrolase (EC 3.5.1.94), encoded by WP_089880249.1.
- ATP + L-Glutamate + Putrescine → ADP + Gamma-glutamyl-putrescine + H+ + Phosphate in the cytosol. Gamma glutamyl putrescine synthase (EC 6.3.1.11), encoded by WP_089878841.1.
- Gamma-glutamyl-putrescine + H2O + O2 → Gamma-glutamyl-gamma-butyraldehyde + Hydrogen peroxide + Ammonium in the cytosol. Gamma glutamyl putrescine oxidase, encoded by WP_089878833.1.

Genes: WP_089880952.1, WP_089884440.1, WP_089886296.1, WP_089883191.1, WP_089885168.1, WP_089885153.1, WP_089878527.1, WP_089879857.1, WP_089882332.1, WP_089883907.1, WP_089878459.1, WP_089884293.1, WP_089885018.1, WP_089878681.1, WP_089878203.1, WP_089877399.1, WP_089879297.1, WP_089879424.1, WP_089881389.1, WP_089883978.1, WP_089885263.1, WP_089879195.1, WP_089882336.1, WP_089877995.1, WP_089882337.1, WP_089879446.1, WP_089878198.1, WP_089881279.1, WP_089884311.1, WP_089877755.1, WP_089878071.1, WP_089885152.1, WP_089885960.1, WP_089884598.1, WP_089880249.1, WP_089878833.1, WP_089878841.1, WP_089883672.1, WP_089883673.1, WP_089883671.1, WP_089878419.1, WP_089882506.1, WP_089877983.1, WP_089881659.1, WP_089878422.1, WP_089883085.1, WP_089884237.1, WP_089884435.1, WP_089882828.1, WP_089886231.1, WP_089877998.1, WP_089879036.1, WP_089882097.1, WP_089878615.1, WP_089882798.1, WP_089883430.1, WP_089878000.1, WP_089880480.1, WP_089885919.1, WP_089885923.1, WP_089880624.1, WP_089881583.1, WP_089884901.1, WP_089880726.1, WP_089883747.1, WP_089883951.1, WP_089878592.1, WP_089883449.1, WP_089884446.1, WP_089881492.1, WP_089882109.1, WP_089883004.1, WP_089879214.1, WP_089884242.1, WP_089884257.1, WP_089884175.1, WP_089884177.1, WP_089877777.1, WP_089879306.1, WP_089884291.1, WP_089877529.1, WP_089878549.1, WP_089880618.1, WP_089881856.1, WP_089881931.1, WP_089885474.1, WP_089885549.1, WP_089884595.1, WP_089884593.1